Propanoate degradation in Streptomyces dangxiongensis

Class: Organic acid metabolism. Proteins placed by automatic annotation (unreviewed entries).

Member: aconitate hydratase (EC 4.2.1.3). Genes: D9753_07935 (A0A3G2JMG5)
  citrate = D-threo-isocitrate [RHEA:10336]
Member: 3-isopropylmalate dehydratase (EC 4.2.1.33). Genes: leuC (D9753_10240, A0A3G2JAM8)
  (2R,3S)-3-isopropylmalate = (2S)-2-isopropylmalate [RHEA:32287]
